A KEGG organism pathway
Organism: Emergencia timonensis (Prokaryotes > Bacteria > Clostridia > Emergencia)
Genes are placed on KEGG's reference pathway by orthology. The organism may not use every step.

[Genes]
secY (CE91St48_37340): protein translocase subunit SecY [K03076]
CE91St48_38170: hypothetical protein [K03073]
secG (CE91St48_20750): preprotein translocase subunit SecG [K03075]
CE91St48_20000: protein translocase subunit SecDF [K12257]
CE91St48_20010: hypothetical protein [K03210]
CE91St48_20610: hypothetical protein [K03070; EC 7.4.2.8]
secA1 (CE91St48_38910): protein translocase subunit SecA 1 [K03070; EC 7.4.2.8]
ffh (CE91St48_15510): signal recognition particle protein [K03106; EC 3.6.5.4]
CE91St48_21460: hypothetical protein [K03110]
CE91St48_36520: signal peptidase I [K03100; EC 3.4.21.89]
sip3 (CE91St48_36530): signal peptidase I [K03100; EC 3.4.21.89]
sip2A (CE91St48_36540): signal peptidase I [K03100; EC 3.4.21.89]
lspA (CE91St48_15610): lipoprotein signal peptidase [K03101; EC 3.4.23.36]
CE91St48_23690: peptidase A8 [K03101; EC 3.4.23.36]

This pathway is Protein export - Emergencia timonensis.
KEGG pathway etm03060
Class: Genetic Information Processing > Folding, sorting and degradation
